# Spipo15G0001600 targets

Organism: Spirodela polyrhiza
Source: PlantRegMap
Method: promoter scan with the factor's binding motif, no further support

Genes with the motif in their promoter (820):
Spipo4G0098800, Spipo6G0050800, Spipo7G0059800, Spipo2G0046900, Spipo28G0019600, Spipo14G0022600, Spipo9G0002200, Spipo0G0039000, Spipo1G0057100, Spipo3G0050400, Spipo7G0007500, Spipo8G0029900, Spipo10G0010700, Spipo26G0024100, Spipo10G0015600, Spipo20G0036300, Spipo13G0024600, Spipo21G0015200, Spipo29G0018000, Spipo12G0055000, Spipo1G0125500, Spipo32G0003600, Spipo9G0035700, Spipo21G0037200, Spipo21G0031700,
Spipo6G0019800, Spipo30G0010000, Spipo8G0041100, Spipo12G0034600, Spipo20G0027800, Spipo12G0038800, Spipo1G0034000, Spipo15G0007000, Spipo22G0016400, Spipo17G0035800, Spipo2G0110900, Spipo21G0037600, Spipo9G0058100, Spipo26G0024900, Spipo2G0067300, Spipo4G0009600, Spipo2G0070900, Spipo1G0006700, Spipo1G0015600, Spipo9G0035100, Spipo27G0005500, Spipo18G0034800, Spipo19G0026500, Spipo7G0002000, Spipo0G0044700,
Spipo23G0035300, Spipo0G0115100, Spipo10G0011300, Spipo18G0011700, Spipo16G0042200, Spipo16G0054700, Spipo13G0013900, Spipo23G0042200, Spipo30G0013700, Spipo1G0076300, Spipo7G0062400, Spipo7G0015700, Spipo6G0029000, Spipo9G0044400, Spipo16G0039000, Spipo3G0068300, Spipo19G0006200, Spipo9G0054400, Spipo21G0024800, Spipo23G0025000, Spipo22G0032800, Spipo2G0007400, Spipo0G0068500, Spipo9G0046200, Spipo0G0129000,
Spipo3G0103800, Spipo18G0035700, Spipo6G0008800, Spipo15G0044300, Spipo5G0024100, Spipo2G0104400, Spipo8G0038000, Spipo0G0135000, Spipo22G0013000, Spipo10G0035600, Spipo24G0016200, Spipo2G0030200, Spipo7G0028200, Spipo25G0001500, Spipo13G0001800, Spipo6G0051400, Spipo0G0117700, Spipo18G0031800, Spipo11G0006500, Spipo8G0063300, Spipo23G0029000, Spipo18G0016300, Spipo14G0047500, Spipo8G0037800, Spipo3G0049000,
Spipo6G0011000, Spipo21G0003300, Spipo3G0108500, Spipo16G0047500, Spipo11G0022300, Spipo20G0002800, Spipo2G0051100, Spipo1G0119100, Spipo21G0038700, Spipo4G0071200, Spipo3G0017900, Spipo29G0015300, Spipo7G0061400, Spipo3G0100000, Spipo21G0004300, Spipo29G0024600, Spipo29G0027400, Spipo6G0028300, Spipo6G0062400, Spipo28G0022200, Spipo18G0019600, Spipo13G0052700, Spipo11G0016600, Spipo1G0122700, Spipo3G0090000,
Spipo22G0007300, Spipo6G0067400, Spipo3G0089900, Spipo22G0007700, Spipo6G0049800, Spipo30G0007100, Spipo21G0036900, Spipo27G0017900, Spipo11G0028700, Spipo11G0003500, Spipo9G0035800, Spipo21G0038600, Spipo10G0030800, Spipo21G0022400, Spipo7G0065200, Spipo9G0061900, Spipo3G0053500, Spipo12G0044500, Spipo5G0057700, Spipo2G0062800, Spipo21G0004000, Spipo0G0115300, Spipo20G0014700, Spipo14G0002500, Spipo13G0006400,
Spipo23G0036200, Spipo4G0107700, Spipo12G0032800, Spipo30G0006700, Spipo0G0085800, Spipo16G0024100, Spipo8G0027600, Spipo3G0044800, Spipo24G0016400, Spipo23G0001500, Spipo16G0008700, Spipo1G0017200, Spipo28G0006600, Spipo4G0049900, Spipo2G0002100, Spipo4G0002000, Spipo0G0179000, Spipo24G0003900, Spipo5G0065700, Spipo10G0027200, Spipo28G0006400, Spipo14G0046400, Spipo21G0006500, Spipo18G0036400, Spipo17G0047500,
Spipo22G0017000, Spipo13G0006600, Spipo8G0060000, Spipo7G0048900, Spipo3G0075800, Spipo12G0018400, Spipo0G0014800, Spipo4G0105400, Spipo4G0008300, Spipo3G0006600, Spipo18G0009300, Spipo11G0020800, Spipo19G0014600, Spipo27G0015500, Spipo19G0020700, Spipo8G0047900, Spipo7G0038500, Spipo0G0044800, Spipo3G0007100, Spipo5G0007100, Spipo0G0165800, Spipo8G0034800, Spipo2G0125300, Spipo4G0052000, Spipo0G0119500,
Spipo2G0042200, Spipo4G0066000, Spipo5G0062700, Spipo2G0002200, Spipo16G0018800, Spipo2G0112100, Spipo18G0016700, Spipo0G0175500, Spipo1G0076200, Spipo1G0126200, Spipo7G0067100, Spipo20G0002000, Spipo10G0012900, Spipo22G0002000, Spipo16G0022000, Spipo6G0007500, Spipo21G0037000, Spipo9G0059900, Spipo7G0003700, Spipo8G0044700, Spipo9G0026100, Spipo2G0105900, Spipo2G0093000, Spipo3G0084900, Spipo18G0000500,
Spipo1G0090700, Spipo0G0122700, Spipo7G0051300, Spipo20G0012400, Spipo1G0012300, Spipo1G0070700, Spipo9G0020300, Spipo8G0039800, Spipo21G0035900, Spipo6G0002600, Spipo17G0040200, Spipo20G0027700, Spipo2G0116500, Spipo28G0014500, Spipo28G0013100, Spipo6G0035900, Spipo16G0024900, Spipo9G0027300, Spipo4G0111600, Spipo0G0087500, Spipo13G0009800, Spipo21G0008600, Spipo8G0039200, Spipo17G0010400, Spipo32G0000200,
Spipo11G0024300, Spipo28G0002200, Spipo11G0061000, Spipo5G0045200, Spipo32G0003100, Spipo4G0054400, Spipo5G0024000, Spipo3G0011000, Spipo20G0014600, Spipo5G0021100, Spipo5G0002500, Spipo9G0009700, Spipo3G0104900, Spipo22G0019600, Spipo16G0036300, Spipo10G0004300, Spipo3G0096500, Spipo0G0107000, Spipo5G0018400, Spipo9G0053200, Spipo26G0014300, Spipo7G0000500, Spipo14G0046500, Spipo18G0035400, Spipo6G0017600,
Spipo20G0010400, Spipo22G0025700, Spipo14G0006600, Spipo2G0010100, Spipo29G0019400, Spipo13G0030300, Spipo6G0057600, Spipo3G0002500, Spipo2G0007800, Spipo13G0050900, Spipo8G0028500, Spipo17G0013900, Spipo16G0023600, Spipo19G0016100, Spipo3G0028300, Spipo4G0067500, Spipo7G0039100, Spipo18G0016600, Spipo22G0026300, Spipo17G0032700, Spipo3G0111000, Spipo0G0045000, Spipo24G0015000, Spipo22G0010100, Spipo4G0093200,
Spipo8G0027700, Spipo9G0064100, Spipo11G0011600, Spipo12G0017200, Spipo0G0022800, Spipo3G0088600, Spipo15G0016500, Spipo5G0010000, Spipo9G0046100, Spipo16G0046600, Spipo18G0011600, Spipo8G0010400, Spipo30G0006800, Spipo29G0018300, Spipo26G0016300, Spipo4G0019200, Spipo4G0047800, Spipo13G0038600, Spipo31G0006600, Spipo2G0042700, Spipo19G0020500, Spipo4G0090500, Spipo19G0023100, Spipo3G0001900, Spipo26G0012400,
Spipo11G0021000, Spipo4G0115100, Spipo9G0063000, Spipo19G0038600, Spipo31G0012200, Spipo23G0036100, Spipo21G0023100, Spipo6G0005400, Spipo4G0001700, Spipo3G0075600, Spipo1G0081000, Spipo17G0003300, Spipo5G0019300, Spipo9G0069300, Spipo16G0023500, Spipo23G0031700, Spipo27G0015000, Spipo20G0016800, Spipo7G0039000, Spipo9G0015100, Spipo13G0005800, Spipo15G0021800, Spipo3G0092700, Spipo0G0158200, Spipo2G0006800,
Spipo24G0011300, Spipo6G0067500, Spipo1G0029300, Spipo1G0058600, Spipo23G0043600, Spipo21G0011200, Spipo27G0015600, Spipo0G0074200, Spipo19G0022300, Spipo22G0015700, Spipo17G0006500, Spipo1G0095800, Spipo2G0010800, Spipo24G0008700, Spipo22G0028600, Spipo17G0044800, Spipo20G0036200, Spipo10G0038400, Spipo2G0097600, Spipo4G0013400, Spipo21G0010500, Spipo12G0036200, Spipo16G0023700, Spipo2G0102000, Spipo28G0025100,
Spipo25G0009700, Spipo22G0020500, Spipo7G0027300, Spipo12G0031400, Spipo22G0031600, Spipo0G0102300, Spipo12G0022800, Spipo29G0009700, Spipo4G0000400, Spipo6G0016000, Spipo9G0059300, Spipo8G0055100, Spipo2G0117000, Spipo15G0038100, Spipo14G0011300, Spipo16G0015500, Spipo29G0006400, Spipo0G0114900, Spipo5G0032500, Spipo2G0059600, Spipo8G0063000, Spipo8G0005500, Spipo9G0043500, Spipo18G0015700, Spipo0G0057300,
Spipo0G0015700, Spipo0G0082000, Spipo15G0007500, Spipo6G0006900, Spipo12G0008400, Spipo11G0033800, Spipo28G0018400, Spipo8G0037200, Spipo5G0069000, Spipo10G0007300, Spipo1G0070800, Spipo7G0063900, Spipo10G0050700, Spipo9G0067300, Spipo2G0083300, Spipo12G0005500, Spipo23G0030800, Spipo10G0053900, Spipo18G0020700, Spipo17G0004600, Spipo18G0011900, Spipo0G0096600, Spipo5G0011400, Spipo16G0003800, Spipo24G0019200,
Spipo12G0045200, Spipo0G0169000, Spipo18G0004800, Spipo2G0003700, Spipo5G0034100, Spipo3G0002200, Spipo15G0015500, Spipo15G0020600, Spipo1G0017100, Spipo23G0036300, Spipo7G0069000, Spipo20G0016500, Spipo0G0174300, Spipo24G0019800, Spipo11G0022700, Spipo2G0006200, Spipo32G0009000, Spipo12G0049300, Spipo4G0027600, Spipo15G0026200, Spipo11G0003400, Spipo2G0011900, Spipo4G0041800, Spipo2G0044600, Spipo21G0007600,
Spipo12G0061900, Spipo10G0003600, Spipo16G0015400, Spipo4G0013000, Spipo1G0054300, Spipo3G0021700, Spipo15G0014600, Spipo8G0053000, Spipo0G0098200, Spipo2G0042500, Spipo5G0007500, Spipo29G0015400, Spipo7G0006000, Spipo0G0065200, Spipo19G0032800, Spipo1G0006600, Spipo4G0061900, Spipo4G0115200, Spipo1G0014100, Spipo9G0019300, Spipo3G0080500, Spipo7G0032800, Spipo8G0047800, Spipo6G0073100, Spipo5G0049900,
Spipo9G0054100, Spipo0G0042500, Spipo16G0046200, Spipo10G0035500, Spipo21G0017500, Spipo10G0022500, Spipo29G0018400, Spipo4G0036100, Spipo0G0171600, Spipo20G0009200, Spipo29G0006200, Spipo5G0041900, Spipo10G0046300, Spipo5G0008300, Spipo0G0162700, Spipo17G0033100, Spipo2G0029900, Spipo3G0032400, Spipo21G0028200, Spipo4G0050700, Spipo8G0070000, Spipo6G0063800, Spipo3G0110900, Spipo7G0024000, Spipo5G0060000,
Spipo1G0053500, Spipo9G0006200, Spipo29G0009400, Spipo11G0013900, Spipo5G0009300, Spipo24G0008100, Spipo15G0045600, Spipo16G0034300, Spipo1G0094300, Spipo5G0073000, Spipo0G0001600, Spipo18G0011200, Spipo8G0070100, Spipo4G0113400, Spipo9G0018600, Spipo9G0018500, Spipo0G0001400, Spipo17G0042700, Spipo1G0099800, Spipo23G0030700, Spipo11G0049900, Spipo4G0005300, Spipo12G0041700, Spipo2G0019500, Spipo13G0045900,
Spipo13G0034400, Spipo8G0046100, Spipo22G0006600, Spipo9G0043400, Spipo9G0052400, Spipo16G0035200, Spipo0G0117800, Spipo1G0107900, Spipo28G0013400, Spipo15G0019700, Spipo1G0014500, Spipo21G0010200, Spipo0G0044500, Spipo2G0050600, Spipo14G0040900, Spipo4G0101900, Spipo6G0027300, Spipo28G0011900, Spipo21G0028100, Spipo21G0023200, Spipo0G0104100, Spipo5G0060600, Spipo18G0011100, Spipo12G0018500, Spipo14G0020800,
Spipo6G0063400, Spipo25G0015500, Spipo16G0036600, Spipo28G0021400, Spipo28G0001200, Spipo23G0032700, Spipo3G0094300, Spipo14G0010600, Spipo12G0065200, Spipo16G0032100, Spipo9G0002100, Spipo4G0109700, Spipo6G0008900, Spipo7G0005600, Spipo4G0013100, Spipo26G0004600, Spipo8G0058800, Spipo5G0074300, Spipo2G0070400, Spipo5G0060900, Spipo2G0071800, Spipo4G0038400, Spipo22G0026800, Spipo8G0031300, Spipo20G0008800,
Spipo2G0040200, Spipo8G0069500, Spipo6G0025400, Spipo3G0041900, Spipo12G0000700, Spipo28G0022900, Spipo8G0035000, Spipo21G0035600, Spipo12G0015900, Spipo15G0044800, Spipo10G0013800, Spipo12G0060800, Spipo7G0032900, Spipo11G0033900, Spipo13G0022700, Spipo2G0051900, Spipo3G0026900, Spipo14G0030200, Spipo9G0022500, Spipo19G0020400, Spipo20G0013000, Spipo23G0033300, Spipo12G0049800, Spipo14G0048900, Spipo6G0047500,
Spipo13G0032300, Spipo15G0046300, Spipo27G0006700, Spipo20G0031300, Spipo0G0027900, Spipo32G0009400, Spipo22G0016500, Spipo15G0039500, Spipo5G0062100, Spipo2G0030100, Spipo23G0020700, Spipo5G0068900, Spipo18G0015800, Spipo22G0028900, Spipo21G0041300, Spipo1G0009000, Spipo2G0043400, Spipo15G0048400, Spipo22G0001800, Spipo2G0120700, Spipo9G0018000, Spipo27G0018600, Spipo11G0058600, Spipo1G0044300, Spipo18G0018300,
Spipo17G0031000, Spipo14G0030600, Spipo5G0015500, Spipo2G0038100, Spipo11G0003200, Spipo7G0018900, Spipo24G0025000, Spipo4G0086000, Spipo9G0069200, Spipo2G0007300, Spipo13G0003900, Spipo21G0029200, Spipo4G0001100, Spipo8G0059900, Spipo1G0053600, Spipo15G0043900, Spipo13G0031100, Spipo30G0001100, Spipo11G0024000, Spipo3G0049500, Spipo1G0101900, Spipo1G0026800, Spipo6G0067800, Spipo11G0034400, Spipo29G0002000,
Spipo0G0003300, Spipo16G0016600, Spipo5G0020800, Spipo4G0091400, Spipo0G0081900, Spipo19G0001400, Spipo4G0107600, Spipo0G0078800, Spipo13G0029300, Spipo12G0031700, Spipo8G0001600, Spipo5G0028900, Spipo2G0028700, Spipo17G0037100, Spipo4G0004800, Spipo31G0008400, Spipo4G0029700, Spipo7G0037500, Spipo29G0007700, Spipo10G0017900, Spipo1G0025900, Spipo12G0013800, Spipo11G0016800, Spipo8G0044900, Spipo10G0051600,
Spipo3G0030700, Spipo0G0179600, Spipo0G0156100, Spipo13G0049600, Spipo2G0076600, Spipo4G0114700, Spipo21G0040800, Spipo9G0005700, Spipo20G0011600, Spipo10G0031400, Spipo14G0047000, Spipo0G0160800, Spipo6G0066100, Spipo8G0037300, Spipo0G0096300, Spipo4G0087800, Spipo25G0010500, Spipo1G0006500, Spipo16G0034500, Spipo21G0004500, Spipo2G0084800, Spipo0G0107800, Spipo15G0037400, Spipo17G0045000, Spipo4G0006700,
Spipo23G0021800, Spipo10G0002300, Spipo16G0035000, Spipo21G0031900, Spipo10G0047100, Spipo20G0022500, Spipo0G0067800, Spipo13G0006900, Spipo3G0093700, Spipo20G0019800, Spipo4G0030900, Spipo12G0002500, Spipo29G0020200, Spipo13G0046000, Spipo12G0056200, Spipo14G0030700, Spipo14G0052900, Spipo10G0055800, Spipo5G0032200, Spipo2G0040300, Spipo31G0005000, Spipo5G0007000, Spipo2G0079900, Spipo9G0001900, Spipo2G0072000,
Spipo8G0058200, Spipo9G0010700, Spipo5G0057100, Spipo10G0030900, Spipo3G0037700, Spipo6G0018500, Spipo7G0040400, Spipo5G0069200, Spipo21G0031600, Spipo9G0020900, Spipo3G0000600, Spipo0G0134900, Spipo2G0076200, Spipo3G0110200, Spipo23G0030900, Spipo13G0020200, Spipo7G0055900, Spipo28G0014300, Spipo27G0008600, Spipo11G0042500, Spipo15G0042800, Spipo8G0039100, Spipo7G0014800, Spipo32G0012600, Spipo3G0075900,
Spipo1G0010900, Spipo18G0002300, Spipo14G0055200, Spipo13G0007400, Spipo5G0069300, Spipo4G0040900, Spipo7G0052800, Spipo26G0005400, Spipo7G0015200, Spipo2G0043300, Spipo0G0152800, Spipo10G0029800, Spipo9G0029200, Spipo13G0006700, Spipo16G0016200, Spipo4G0112300, Spipo7G0016000, Spipo16G0033900, Spipo4G0041700, Spipo0G0080300, Spipo5G0037700, Spipo5G0068600, Spipo2G0027000, Spipo28G0014700, Spipo7G0001800,
Spipo16G0048900, Spipo1G0102700, Spipo6G0064300, Spipo22G0036600, Spipo5G0020300, Spipo9G0012500, Spipo1G0110200, Spipo12G0051800, Spipo12G0046100, Spipo3G0084600, Spipo32G0010900, Spipo14G0025200, Spipo5G0011300, Spipo20G0033600, Spipo6G0029500, Spipo4G0032000, Spipo9G0013600, Spipo0G0186100, Spipo21G0017100, Spipo21G0036800, Spipo26G0024000, Spipo0G0067700, Spipo13G0010600, Spipo5G0006300, Spipo7G0037800,
Spipo12G0054900, Spipo5G0032600, Spipo2G0038200, Spipo2G0112700, Spipo30G0006000, Spipo29G0019300, Spipo30G0004100, Spipo6G0005300, Spipo14G0028300, Spipo2G0012100, Spipo17G0033600, Spipo21G0004200, Spipo20G0023900, Spipo22G0013800, Spipo11G0064000, Spipo2G0036300, Spipo13G0004200, Spipo10G0010100, Spipo31G0002700, Spipo31G0004900
